AGORA2 Paenibacillus daejeonensis DSM 15491, a genome-scale metabolic model of Paenibacillus daejeonensis DSM 15491: subsystems with one or two reactions
Reactions are grouped by the subsystem they have in other AGORA2 strains.

Methane metabolism
- D-arabino-6-Phospho-hex-3-ulose <-> D-Fructose 6-phosphate in the cytoplasm. 6-phospho-3-hexuloisomerase (EC 5.3.1.27), encoded by g.29647.CDS.4048 or g.29647.CDS.1001.
- (2R)-O-phospho-3-sulfolactic acid <-> H+ + Phosphoenolpyruvate + Sulfite in the cytoplasm. (2R)-O-phospho-3-sulfolactate sulfo-lyase (EC 4.4.1.19), encoded by g.29647.CDS.4283.

Oxidative phosphorylation
- 4 H+ [cytoplasm] + 0.5 O2 [cytoplasm] + Ubiquinol-8 [cytoplasm] -> H2O [cytoplasm] + 4 H+ [extracellular] + Ubiquinone-8 [cytoplasm]. Cytochrome Cbb3 oxidase (Ubiquinol) (EC 1.10.3.10), encoded by 1122917.3.1429_5.peg or 1122917.3.1430_6.peg or 1122917.3.1431_7.peg or 1122917.3.1432_8.peg.
- H2O + Diphosphate -> H+ + 2 phosphate in the cytoplasm. Inorganic Diphosphatase (EC 3.6.1.1), encoded by g.29647.CDS.15 or g.29647.CDS.5085.

Nucleotide sugar metabolism
- dTTP + D-Glucose 1-phosphate + H+ -> dTDP-glucose(2-) + Diphosphate in the cytoplasm. Glucose-1-Phosphate Thymidylyltransferase (EC 2.7.7.24), encoded by g.29647.CDS.3011.
- dTDP-glucose(2-) -> dTDP-4-dehydro-6-deoxy-alpha-D-glucose(2-) + H2O in the cytoplasm. DTDPglucose 4, 6-Dehydratase (EC 4.2.1.46), encoded by g.29647.CDS.3606.

Heparan sulfate degradation
- H2O + Lactulose -> D-Fructose + D-Galactose in the cytoplasm. B-galactosidase (Lactulose), encoded by 1122917.3.1467_12.peg or 1122917.3.1475_15.peg or 1122917.3.1918_16.peg or 1122917.3.2090_12.peg or 1122917.3.2539_16.peg or 1122917.3.2572_12.peg or 1122917.3.2851_12.peg or 1122917.3.2982_16.peg or 1122917.3.2997_16.peg or 1122917.3.3114_12.peg or 1122917.3.502_16.peg or 1122917.3.5156_12.peg.

Ascorbate and aldarate metabolism
- D-Galactarate -> 5-Dehydro-4-deoxy-D-glucarate + H2O in the cytoplasm. galactarate dehydratase (EC 4.2.1.42), encoded by g.29647.CDS.3606.

tRNA Charging
- L-Glutamyl-tRNA(Glu) + H+ + NADPH -> L-Glutamate 1-semialdehyde + NADP+ + tRNA (Glu) in the cytoplasm. glutamyl-tRNA reductase (EC 1.2.1.70), encoded by g.29647.CDS.6215.
- ATP + L-glutamate + tRNA (Glu) -> AMP + L-Glutamyl-tRNA(Glu) + Diphosphate in the cytoplasm. Glutamyl-tRNA synthetase (EC 6.1.1.17), encoded by g.29647.CDS.1902.

Miscellaneous
- CO2 + H2O <-> H+ + Bicarbonate in the cytoplasm. Carboxylic Acid Dissociation (EC 4.2.1.1), encoded by g.29647.CDS.4198 or g.29647.CDS.3551.
- Hydrogen peroxide + methanol -> formaldehyde + 2 H2O in the cytoplasm. Peroxidase (Multiple Substrates) (EC 1.11.1.21, 1.11.1.6, 1.11.1.7), encoded by g.29647.CDS.3531 or g.29647.CDS.4623 or g.29647.CDS.4274 or g.29647.CDS.3586.

Biosynthesis of siderophore group nonribosomal peptides
- H2O + Isochorismate -> 2,3-Dihydro-2,3-dihydroxybenzoate + Pyruvate in the cytoplasm. isochorismatase (EC 3.3.2.1), encoded by g.29647.CDS.3580 or g.29647.CDS.3699 or g.29647.CDS.3246.
- Isochorismate -> Pyruvate + Salicylic acid, o-Hydroxybenzoic acid in the cytoplasm. Isochorismate pyruvate-lyase (salicylate-forming) (EC 4.1.99.-), encoded by g.29647.CDS.4203.

Squalene and cholesterol synthesis
- Isopentenyl diphosphate <-> Dimethylallyl diphosphate in the cytoplasm. Isopentenyl-Diphosphate D-Isomerase (EC 5.3.3.2), encoded by g.29647.CDS.6401.
- ATP + (R)-mevalonate -> (R)-5-phosphonatomevalonate(3-) + ADP + H+ in the cytoplasm. Mevalonate Kinase (ATP) Cytosol, encoded by g.29647.CDS.2046 or g.29647.CDS.2272.

Taurine and hypotaurine metabolism
- L-cysteate(1-) + H+ -> CO2 + Taurine in the cytoplasm. 3-Sulfoalanine Carboxy-Lyase (EC 4.1.1.15, 4.1.1.29), encoded by g.29647.CDS.783 or g.29647.CDS.5678.

Benzoate degradation
- cis,cis-Muconate + H+ <-> mucolactone in the cytoplasm. muconate cycloisomerase (EC 5.5.1.1), encoded by g.29647.CDS.1824.
- 5-Oxo-4,5-dihydrofuran-2-acetate + H2O -> 3-Oxoadipate + H+ in the cytoplasm. 3-oxoadipate enol-lactone hydrolase (EC 3.1.1.24), encoded by g.29647.CDS.679 or g.29647.CDS.259.

O-glycan degradation
- GT1b + H2O -> N-acetylneuraminate + GD1b in the cytoplasm. Sialidase, Cytosol (Neu2), encoded by g.29647.CDS.3850 or g.29647.CDS.4751 or g.29647.CDS.3817 or g.29647.CDS.2029 or g.29647.CDS.2945.

Naphthalene degradation
- 2-Methylnaphthalene + Fumarate -> Naphthyl-2-methyl-succinic acid in the cytoplasm. Spore photoproduct lyase (EC 4.1.99.-), encoded by g.29647.CDS.4203.

Nitrogen metabolism
- H+ + NADH + Nitrate -> H2O + NAD+ + Nitrite in the cytoplasm. nitrate reductase NADH (EC 1.7.1.1), encoded by 1122917.3.5279_37.peg.
- H+ + NADPH + Nitrate -> H2O + NADP+ + Nitrite in the cytoplasm. nitrate reductase NADPH (EC 1.7.1.3), encoded by 1122917.3.5279_37.peg.

Vitamin A metabolism
- NAD+ + All-trans-Retinol <-> H+ + NADH + All-trans-Retinal in the cytoplasm. Retinol Dehydrogenase (All-Trans) (EC 1.1.1.1, 1.1.1.105), encoded by g.29647.CDS.5691 or g.29647.CDS.4692 or g.29647.CDS.4873 or g.29647.CDS.3487 or g.29647.CDS.1477.

Lipoate metabolism
- ATP + Lipoate <-> lipoyl-AMP(1-) + Diphosphate in the cytoplasm. RE1944 (EC 2.3.1.65), encoded by g.29647.CDS.2091.

Carbon fixation in photosynthetic organisms
- H2O + Sedoheptulose 1,7-bisphosphate -> phosphate + Sedoheptulose 7-phosphate in the cytoplasm. Sedoheptulose 1,7-bisphosphate 1-phosphohydrolase, encoded by g.29647.CDS.6148 or g.29647.CDS.936.

Selenoamino acid metabolism
- H2O + Se-Adenosylselenohomocysteine -> Adenosine + Selenohomocysteine in the cytoplasm. Se-Adenosylselenohomocysteine Hydrolase (EC 3.3.1.1), encoded by g.29647.CDS.3246 or g.29647.CDS.3699 or g.29647.CDS.3580.

Steroid metabolism
- 3beta-hydroxyandrost-5-en-17-one 3-sulfate(1-) + H2O -> 3beta-hydroxyandrost-5-en-17-one + H+ + sulfate in the cytoplasm. Steryl-Sulfatase (EC 3.1.6.2), encoded by g.29647.CDS.3209 or g.29647.CDS.566 or g.29647.CDS.5558.

Others
- H2O + Peptide-L-methionine + Oxidized thioredoxin <-> Peptide-L-methionine (R)-S-oxide + Reduced thioredoxin in the cytoplasm. Peptide-methionine thioredoxin-disulfide S-oxidoreductase, encoded by g.29647.CDS.2168.

Bile acid synthesis
- NAD+ + 5beta-cholestane-3alpha,7alpha,26-triol <-> H+ + NADH + 3alpha,7alpha-dihydroxy-5beta-cholestan-26-al in the cytoplasm. Alcohol Dehydrogenase Bile Acid Biosynthesis, encoded by g.29647.CDS.5691 or g.29647.CDS.4692 or g.29647.CDS.4873 or g.29647.CDS.3487 or g.29647.CDS.1477.